Pyridoxal 5'-phosphate salvage in Paludisphaera borealis

Class: Cofactor metabolism. Proteins placed by automatic annotation (unreviewed entries).

Sub-pathway: pyridoxal 5'-phosphate from pyridoxine 5'-phosphate
Step 1 of 1: pyridoxal 5'-phosphate synthase (EC 1.4.3.5). Genes: pdxH_2 (BSF38_02261, A0A1U7CPB0)
  pyridoxine 5'-phosphate + O2 = pyridoxal 5'-phosphate + H2O2 [RHEA:15149]
  pyridoxamine 5'-phosphate + O2 + H2O = pyridoxal 5'-phosphate + H2O2 + NH4(+) [RHEA:15817]
